Pathway: Taurine and hypotaurine metabolism - Stappia indica
KEGG pathway siw00430
Organism: Stappia indica (Prokaryotes > Bacteria > Alphaproteobacteria > Stappia)
Genes are placed on KEGG's reference pathway by orthology. The organism may not use every step.
Class: Metabolism > Metabolism of other amino acids

[Reactions]
* Acetyl phosphate <=> Acetate. ATP + Acetate <=> ADP + Acetyl phosphate (R00315, EC 2.7.2.1). Catalysed by acetate kinase: GH266_05445.
* L-Cysteate => Taurine. L-Cysteate <=> Taurine + CO2 (R01682, EC 4.1.1.15). Catalysed by glutamate decarboxylase: GH266_09315.
* L-Glutamate => 2-Oxoglutarate. L-Glutamate + NAD+ + H2O <=> 2-Oxoglutarate + Ammonia + NADH + H+ (R00243, EC 1.4.1.2). Catalysed by glutamate dehydrogenase: GH266_11950.
* Taurine => 5-L-Glutamyl-taurine. (5-L-Glutamyl)-peptide + Taurine <=> Peptide + 5-L-Glutamyl-taurine (R01687, EC 2.3.2.2). Catalysed by gamma-glutamyltranspeptidase / glutathione hydrolase: GH266_08555, ggt (GH266_12925), ggt (GH266_13085), GH266_07945.
* L-Alanine <=> Pyruvate. L-Alanine + NAD+ + H2O <=> Pyruvate + Ammonia + NADH + H+ (R00396, EC 1.4.1.1). Catalysed by alanine dehydrogenase: ald (GH266_06380).
* 3-Sulfino-L-alanine => Hypotaurine. 3-Sulfino-L-alanine <=> Hypotaurine + CO2 (R02466, EC 4.1.1.15). Catalysed by glutamate decarboxylase: GH266_09315.
